L-methionine biosynthesis via salvage pathway in Streptococcus pseudoporcinus LQ 940-04

Class: Amino-acid biosynthesis. Proteins placed by automatic annotation (unreviewed entries).

Sub-pathway: S-methyl-5-thio-alpha-D-ribose 1-phosphate from S-methyl-5'-thioadenosine (hydrolase route)
Step 1 of 2: adenosylhomocysteine nucleosidase (EC 3.2.2.9). Genes: mtnN (STRPS_1538, G5KB19)
  5'-deoxyadenosine + H2O = 5-deoxy-D-ribose + adenine [RHEA:29859]
